# Selenocompound metabolism - Kwoniella shivajii
KEGG pathway ksh00450
Organism: Kwoniella shivajii (Eukaryotes > Fungi > Basidiomycetes > Tremellomycetes)
The steps and any description are KEGG's general ones. This genome's genes are matched to them by orthology.
Class: Metabolism > Metabolism of other amino acids

## Reactions
* Selenate => Adenylyl selenate. ATP + Selenate <=> Diphosphate + Adenylyl selenate (R04929, EC 2.7.7.4). Catalysed by sulfate adenylyltransferase: IL334_007256 (87959386).
* Se-Methyl-L-selenocysteine => Methaneselenol. Se-Methyl-L-selenocysteine + H2O <=> Pyruvate + Ammonia + Methaneselenol (R09366, EC 4.4.1.1). Catalysed by cystathionine gamma-lyase: IL334_005003 (87957134).
* L-Selenocysteine => L-Selenocystathionine. O-Phosphorylhomoserine + L-Selenocysteine <=> L-Selenocystathionine + Orthophosphate (R04944, EC 2.5.1.48). Catalysed by cystathionine gamma-synthase: IL334_002575 (87954706).
* Selenohomocysteine => L-Selenomethionine. Selenohomocysteine + 5-Methyltetrahydropteroyltri-L-glutamate <=> L-Selenomethionine + Tetrahydropteroyltri-L-glutamate (R09365, EC 2.1.1.14). Catalysed by 5-methyltetrahydropteroyltriglutamate--homocysteine methyltransferase: IL334_000537 (87952668).
* L-Selenomethionine => Methaneselenol. L-Selenomethionine + H2O <=> Methaneselenol + Ammonia + 2-Oxobutanoate (R04770, EC 4.4.1.1). Catalysed by cystathionine gamma-lyase: IL334_005003.
* L-Selenomethionine => Selenomethionyl-tRNA(Met). ATP + L-Selenomethionine + tRNA(Met) <=> AMP + Diphosphate + Selenomethionyl-tRNA(Met) (R04773, EC 6.1.1.10). Catalysed by methionyl-tRNA synthetase: IL334_003102 (87955233), IL334_004911 (87957042).
* L-Selenocysteine => L-Selenocystathionine. O-Succinyl-L-homoserine + L-Selenocysteine <=> L-Selenocystathionine + Succinate (R04946, EC 2.5.1.48). Catalysed by cystathionine gamma-synthase: IL334_002575.
* Selenite => Hydrogen selenide. Hydrogen selenide + 3 NADP+ + 3 H2O <=> Selenite + 3 NADPH + 5 H+ (R03596, EC 1.8.1.9). Catalysed by thioredoxin reductase (NADPH): IL334_006255 (87958385).
* Methylselenic acid => Methaneselenol. 2 NADPH + 2 H+ + Methylselenic acid <=> 2 NADP+ + 2 H2O + Methaneselenol (R09372, EC 1.8.1.9). Catalysed by thioredoxin reductase (NADPH): IL334_006255.
